phaeogem Chrysoparadoxa australica: methyl ketone biosynthesis (engineered)
Organism: Chrysoparadoxa australica
3 reactions and 52 genes.

- a 2,3,4-saturated fatty acyl CoA + dioxygen → a (2E)-2-enoyl-CoA + hydrogen peroxide in the cytosol. acyl-CoA oxidase (octadecanoyl-CoA), peroxisomal, encoded by (C_australica_Contig_390_4_5) or (C_australica_Contig_416_5_1) or (C_australica_Contig_329_13_2) or (C_australica_Contig_11836_1_1) or (C_australica_Contig_4815_1_1) or (C_australica_Contig_694_7_6) or (C_australica_Contig_517_10_1).
- a (2E)-2-enoyl-CoA + H2O → a 2,3,4-saturated (3S)-3-hydroxyacyl-CoA in the cytosol. (3S)-3-hydroxyacyl-CoA hydro-lyase, encoded by (C_australica_Contig_215_13_1) or (C_australica_Contig_820_8_1) or (C_australica_Contig_1124_4_2) or (C_australica_Contig_2053_3_1 and C_australica_Contig_1035_2_1 and C_australica_Contig_9792_2_1 and C_australica_Contig_17513_1_1 and C_australica_Contig_8761_1_1) or (C_australica_Contig_18802_1_1) or (C_australica_Contig_4695_2_1) or (C_australica_Contig_18106_1_1 and C_australica_Contig_11446_1_1) or (C_australica_Contig_1035_2_1) or (C_australica_Contig_2808_2_1) or (C_australica_Contig_3267_1_1) or (C_australica_Contig_2686_1_1) or (C_australica_Contig_10034_1_1) or (C_australica_Contig_21912_1_1 and C_australica_Contig_7237_1_1 and C_australica_Contig_6416_1_1 and C_australica_Contig_7687_1_1 and C_australica_Contig_3970_2_1 and C_australica_Contig_2491_1_1) or (C_australica_Contig_2053_3_1 and C_australica_Contig_1035_2_1 and C_australica_Contig_9792_2_1 and C_australica_Contig_17513_1_1 and C_australica_Contig_8761_1_1 and C_australica_Contig_383_8_1) or (C_australica_Contig_52_13_1) or (C_australica_Contig_681_8_2) or (C_australica_Contig_476_7_2) or (C_australica_Contig_8761_1_1 and C_australica_Contig_1035_2_1 and C_australica_Contig_17513_1_1) or (C_australica_Contig_9792_2_1) or (C_australica_Contig_15295_1_1) or (C_australica_Contig_9057_1_1) or (C_australica_Contig_1690_4_1 and C_australica_Contig_7850_1_1) or (C_australica_Contig_9792_1_1) or (C_australica_Contig_11566_1_1) or (C_australica_Contig_1494_1_1) or (C_australica_Contig_13274_1_1) or (C_australica_Contig_6605_1_1).
- a 2,3,4-saturated (3S)-3-hydroxyacyl-CoA + NAD+ → H+ + a 2,3,4-saturated 3-oxoacyl-CoA + NADH in the cytosol. (S)-3-hydroxyacyl-CoA:NAD+ oxidoreductase, encoded by (C_australica_Contig_2455_1_3) or (C_australica_Contig_463_2_4) or (C_australica_Contig_1120_3_6) or (C_australica_Contig_681_8_2) or (C_australica_Contig_2053_3_1 and C_australica_Contig_1035_2_1 and C_australica_Contig_9792_2_1 and C_australica_Contig_17513_1_1 and C_australica_Contig_8761_1_1) or (C_australica_Contig_215_13_1) or (C_australica_Contig_74_11_2) or (C_australica_Contig_3267_1_1 and C_australica_Contig_18802_1_1) or (C_australica_Contig_2053_3_1 and C_australica_Contig_1035_2_1 and C_australica_Contig_9792_2_1 and C_australica_Contig_17513_1_1 and C_australica_Contig_8761_1_1 and C_australica_Contig_383_8_1) or (C_australica_Contig_3267_1_1 and C_australica_Contig_2455_1_3 and C_australica_Contig_18802_1_1) or (C_australica_Contig_1716_3_3) or (C_australica_Contig_18802_1_1) or (C_australica_Contig_13497_1_1) or (C_australica_Contig_1035_2_1) or (C_australica_Contig_2808_2_1) or (C_australica_Contig_3267_1_1) or (C_australica_Contig_15505_2_1 and C_australica_Contig_395_11_1) or (C_australica_Contig_10034_1_1) or (C_australica_Contig_8761_1_1 and C_australica_Contig_1035_2_1 and C_australica_Contig_17513_1_1) or (C_australica_Contig_9792_2_1) or (C_australica_Contig_9057_1_1) or (C_australica_Contig_3677_2_1) or (C_australica_Contig_1038_3_1) or (C_australica_Contig_9792_1_1).

Genes: C_australica_Contig_215_13_1, C_australica_Contig_820_8_1, C_australica_Contig_1124_4_2, C_australica_Contig_2053_3_1, C_australica_Contig_1035_2_1, C_australica_Contig_9792_2_1, C_australica_Contig_17513_1_1, C_australica_Contig_8761_1_1, C_australica_Contig_18802_1_1, C_australica_Contig_4695_2_1, C_australica_Contig_18106_1_1, C_australica_Contig_11446_1_1, C_australica_Contig_2808_2_1, C_australica_Contig_3267_1_1, C_australica_Contig_2686_1_1, C_australica_Contig_10034_1_1, C_australica_Contig_21912_1_1, C_australica_Contig_7237_1_1, C_australica_Contig_6416_1_1, C_australica_Contig_7687_1_1, C_australica_Contig_3970_2_1, C_australica_Contig_2491_1_1, C_australica_Contig_383_8_1, C_australica_Contig_52_13_1, C_australica_Contig_681_8_2, C_australica_Contig_476_7_2, C_australica_Contig_15295_1_1, C_australica_Contig_9057_1_1, C_australica_Contig_1690_4_1, C_australica_Contig_7850_1_1, C_australica_Contig_9792_1_1, C_australica_Contig_11566_1_1, C_australica_Contig_1494_1_1, C_australica_Contig_13274_1_1, C_australica_Contig_6605_1_1, C_australica_Contig_2455_1_3, C_australica_Contig_463_2_4, C_australica_Contig_1120_3_6, C_australica_Contig_74_11_2, C_australica_Contig_1716_3_3, C_australica_Contig_13497_1_1, C_australica_Contig_15505_2_1, C_australica_Contig_395_11_1, C_australica_Contig_3677_2_1, C_australica_Contig_1038_3_1, C_australica_Contig_390_4_5, C_australica_Contig_416_5_1, C_australica_Contig_329_13_2, C_australica_Contig_11836_1_1, C_australica_Contig_4815_1_1, C_australica_Contig_694_7_6, C_australica_Contig_517_10_1